Organism: Leptospira saintgironsiae. Proteins placed by automatic annotation (unreviewed entries).

Other members. Genes: CH362_09125 (A0A2M9YD64)

Pathway: GMP biosynthesis (purine metabolism) in Leptospira saintgironsiae.
